# Arginine biosynthesis - Novosphingobium humi
KEGG pathway nhum00220
Organism: Novosphingobium humi (Prokaryotes > Bacteria > Alphaproteobacteria > Novosphingobium)
Derived from the reference map by orthology, which does not show that the pathway is active here.
Class: Metabolism > Amino acid metabolism

[Ornithine biosynthesis, glutamate => ornithine (module M00028, complete in this genome)]
Step 1: L-Glutamate => N-Acetyl-L-glutamate. Acetyl-CoA + L-Glutamate <=> CoA + N-Acetyl-L-glutamate (R00259, EC 2.3.1.1). Catalysed by glutamate N-acetyltransferase / amino-acid N-acetyltransferase: argJ (PQ457_12025).
Step 2: N-Acetyl-L-glutamate => N-Acetyl-L-glutamate 5-phosphate. ATP + N-Acetyl-L-glutamate <=> ADP + N-Acetyl-L-glutamate 5-phosphate (R02649, EC 2.7.2.8). Catalysed by acetylglutamate kinase: argB (PQ457_12730).
Step 3: N-Acetyl-L-glutamate 5-phosphate => N-Acetyl-L-glutamate 5-semialdehyde. N-Acetyl-L-glutamate 5-semialdehyde + Orthophosphate + NADP+ <=> N-Acetyl-L-glutamate 5-phosphate + NADPH + H+ (R03443, EC 1.2.1.38). Catalysed by N-acetyl-gamma-glutamyl-phosphate reductase: argC (PQ457_02750).
Step 4: N-Acetyl-L-glutamate 5-semialdehyde => N-Acetylornithine. N-Acetylornithine + 2-Oxoglutarate <=> N-Acetyl-L-glutamate 5-semialdehyde + L-Glutamate (R02283, EC 2.6.1.11). Catalysed by acetylornithine/N-succinyldiaminopimelate aminotransferase: PQ457_01330.
Step 5: N-Acetylornithine <=> L-Ornithine. N-Acetylornithine + L-Glutamate <=> L-Ornithine + N-Acetyl-L-glutamate (R02282, EC 2.3.1.35). Catalysed by glutamate N-acetyltransferase / amino-acid N-acetyltransferase: argJ.

[Arginine biosynthesis, ornithine => arginine (module M00844, complete in this genome)]
Step 1: Carbamoyl phosphate + L-Ornithine => L-Citrulline. Carbamoyl phosphate + L-Ornithine <=> Orthophosphate + L-Citrulline (R01398, EC 2.1.3.3). Catalysed by ornithine carbamoyltransferase: argF (PQ457_01335).
Step 2: L-Citrulline + L-Aspartate => N-(L-Arginino)succinate. ATP + L-Citrulline + L-Aspartate <=> AMP + Diphosphate + N-(L-Arginino)succinate (R01954, EC 6.3.4.5). Catalysed by argininosuccinate synthase: PQ457_08990.
Step 3: N-(L-Arginino)succinate => L-Arginine + Fumarate. N-(L-Arginino)succinate <=> Fumarate + L-Arginine (R01086, EC 4.3.2.1). Catalysed by argininosuccinate lyase: argH (PQ457_02065).

[Ornithine-ammonia cycle (module M00978, partly present)]
Step 1: Ammonia => L-Glutamine. ATP + L-Glutamate + Ammonia <=> ADP + Orthophosphate + L-Glutamine (R00253, EC 6.3.1.2). Catalysed by glutamine synthetase: glnA (PQ457_02740).
Step 2: L-Glutamine => Carbamoyl phosphate. 2 ATP + L-Glutamine + HCO3- + H2O <=> 2 ADP + Orthophosphate + L-Glutamate + Carbamoyl phosphate (R00575, EC 6.3.5.5). Catalysed by carbamoyl-phosphate synthase large subunit: carB (PQ457_05410); carbamoyl-phosphate synthase small subunit: carA (PQ457_05405).
Step 3: Carbamoyl phosphate => L-Citrulline. Reaction R01398 (argF), as in step 1 of module M00844.
Step 4: L-Citrulline => N-(L-Arginino)succinate. Reaction R01954 (PQ457_08990), as in step 2 of module M00844.
Step 5: N-(L-Arginino)succinate => L-Arginine. Reaction R01086 (argH), as in step 3 of module M00844.
Step 6: L-Arginine => CO2 + Ammonia. Reaction R13308. No gene is listed for this step.

[Further reactions]
L-Glutamate <=> Ammonia. L-Glutamate + NAD+ + H2O <=> 2-Oxoglutarate + Ammonia + NADH + H+ (R00243, EC 1.4.1.2). Catalysed by glutamate dehydrogenase: PQ457_00465.
L-Glutamine => Ammonia. L-Glutamine + H2O <=> L-Glutamate + Ammonia (R00256, EC 3.5.1.2, 6.3.5.5). Catalysed by carbamoyl-phosphate synthase large subunit: carB; carbamoyl-phosphate synthase small subunit: carA; phosphoribosylformylglycinamidine synthase subunit PurQ / glutaminase: purQ (PQ457_08445).
Urea <=> Urea-1-carboxylate. ATP + Urea + HCO3- <=> ADP + Orthophosphate + Urea-1-carboxylate (R00774, EC 6.3.4.6). Catalysed by urea/guanidine carboxylase: uca (PQ457_21110).
Urea-1-carboxylate => CO2. Urea-1-carboxylate + H2O <=> 2 CO2 + 2 Ammonia (R00005, EC 3.5.1.54). Catalysed by allophanate hydrolase: atzF (PQ457_21115).
2-Oxoglutarate => L-Glutamate. L-Aspartate + 2-Oxoglutarate <=> Oxaloacetate + L-Glutamate (R00355, EC 2.6.1.1). Catalysed by aspartate aminotransferase: PQ457_14965.

[Compounds on the reference map, across all species]
CO2; Ammonia; L-Glutamate; 2-Oxoglutarate; L-Aspartate; L-Arginine; L-Glutamine; L-Ornithine; Urea; Fumarate; Carbamoyl phosphate; L-Citrulline; N-Acetylornithine; N-Acetyl-L-glutamate; Urea-1-carboxylate; N-Acetyl-L-glutamate 5-semialdehyde; N-(L-Arginino)succinate; N-Acetyl-L-glutamate 5-phosphate; N-Acetyl-L-citrulline; LysW-L-glutamate; LysW-L-glutamyl 5-phosphate; LysW-L-glutamate 5-semialdehyde; LysW-L-ornithine

[Modules complete in this genome]
Ornithine biosynthesis, glutamate => ornithine (M00028)
Arginine biosynthesis, ornithine => arginine (M00844)

[Related pathways]
Citrate cycle (TCA cycle); Pyrimidine metabolism; Alanine, aspartate and glutamate metabolism; Arginine and proline metabolism; D-Amino acid metabolism; Nitrogen metabolism
